LPS O-antigen biosynthesis in Actinobacillus porcitonsillarum

Class: Bacterial outer membrane biogenesis. Proteins placed by automatic annotation (unreviewed entries).

Member: dTDP-4-dehydrorhamnose reductase (EC 1.1.1.133). Genes: rfbD (DDU33_01380, A0A2U8FH19)
  dTDP-beta-L-rhamnose + NADP(+) = dTDP-4-dehydro-beta-L-rhamnose + NADPH + H(+) [RHEA:21796]
Member: UDP-N-acetylglucosamine--undecaprenyl-phosphate N-acetylglucosaminephosphotransferase (EC 2.7.8.33). Genes: wecA (DDU33_03705, A0A2U8FI35)
  di-trans,octa-cis-undecaprenyl phosphate + UDP-N-acetyl-alpha-D-glucosamine = N-acetyl-alpha-D-glucosaminyl-di-trans,octa-cis-undecaprenyl diphosphate + UMP [RHEA:28090]
